Dimethylallyl diphosphate biosynthesis in Croceicoccus naphthovorans

Class: Isoprenoid biosynthesis. Proteins placed by automatic annotation (unreviewed entries).

Sub-pathway: dimethylallyl diphosphate from (2E)-4-hydroxy-3-methylbutenyl diphosphate
Step 1 of 1: 4-hydroxy-3-methylbut-2-enyl diphosphate reductase (EC 1.17.7.4). Genes: ispH (AB433_13750, A0A0G3XJJ4)
  isopentenyl diphosphate + 2 oxidized [2Fe-2S]-[ferredoxin] + H2O = (2E)-4-hydroxy-3-methylbut-2-enyl diphosphate + 2 reduced [2Fe-2S]-[ferredoxin] + 2 H(+) [RHEA:24488]
  dimethylallyl diphosphate + 2 oxidized [2Fe-2S]-[ferredoxin] + H2O = (2E)-4-hydroxy-3-methylbut-2-enyl diphosphate + 2 reduced [2Fe-2S]-[ferredoxin] + 2 H(+) [RHEA:24825]
